Organism: Mus musculus (translated from human by orthology)
Evidence: text mining, prediction, high-throughput screens or automatic expansion of pathway diagrams; not curated as such by hand

Text-mined or predicted regulation:
1. Transcription factors without a cited paper, each regulates transcription of [this gene product]: Egr1 [PAZAR, DoRothEA confidence D]

Target: Cldn17
Identifier: Q8BXA6
Protein name: Claudin-17